# Glyoxylate and dicarboxylate metabolism - Parageobacillus caldoxylosilyticus
KEGG pathway pcal00630
Organism: Parageobacillus caldoxylosilyticus (Prokaryotes > Bacteria > Bacilli > Parageobacillus)
Derived from the reference map by orthology, which does not show that the pathway is active here.
Class: Metabolism > Carbohydrate metabolism

[Glyoxylate cycle (module M00012, complete in this genome)]
Step 1: Acetyl-CoA + Oxaloacetate <=> Citrate. Citrate + CoA <=> Acetyl-CoA + H2O + Oxaloacetate (R00351, EC 2.3.3.1, 2.3.3.5). Catalysed by citrate synthase: citZ (BV455_02595).
Step 2: Citrate <=> cis-Aconitate. Citrate <=> cis-Aconitate + H2O (R01325, EC 4.2.1.3). Catalysed by aconitate hydratase: citB (BV455_00498).
Step 3: cis-Aconitate <=> Isocitrate. Isocitrate <=> cis-Aconitate + H2O (R01900, EC 4.2.1.3). Catalysed by aconitate hydratase: citB.
Step 4: Isocitrate => Glyoxylate. Isocitrate <=> Succinate + Glyoxylate (R00479, EC 4.1.3.1). Catalysed by isocitrate/methylisocitrate lyase: aceA (BV455_01079).
Step 5: Acetyl-CoA + Glyoxylate <=> (S)-Malate. (S)-Malate + CoA <=> Acetyl-CoA + H2O + Glyoxylate (R00472, EC 2.3.3.9). Catalysed by malate synthase: glcB (BV455_00191).
Step 6: (S)-Malate <=> Oxaloacetate. (S)-Malate + NAD+ <=> Oxaloacetate + NADH + H+ (R00342, EC 1.1.1.37). Catalysed by malate dehydrogenase: mdh (BV455_02597).

[Propanoyl-CoA metabolism, propanoyl-CoA => succinyl-CoA (module M00741, partly present)]
Step 1: Propanoyl-CoA => (S)-Methylmalonyl-CoA. ATP + Propanoyl-CoA + HCO3- <=> ADP + Orthophosphate + (S)-Methylmalonyl-CoA (R01859, EC 6.4.1.3). Catalysed by propionyl-CoA carboxylase beta subunit: BV455_03066.
Step 2: (S)-Methylmalonyl-CoA => (R)-Methylmalonyl-CoA. (R)-Methylmalonyl-CoA <=> (S)-Methylmalonyl-CoA (R02765, EC 5.1.99.1). Catalysed by methylmalonyl-CoA/ethylmalonyl-CoA epimerase: gloA_2 (BV455_03065).
Step 3: (R)-Methylmalonyl-CoA <=> Succinyl-CoA (R00833, EC 5.4.99.2). Catalysed by methylmalonyl-CoA mutase: scpA_2 (BV455_03055), mutB (BV455_03056).

[Further reactions]
- Acetyl-CoA => Acetoacetyl-CoA. 2 Acetyl-CoA <=> CoA + Acetoacetyl-CoA (R00238, EC 2.3.1.9). Catalysed by acetyl-CoA C-acetyltransferase: thlA_1 (BV455_00018), mmgA (BV455_01899), thlA_2 (BV455_03972).
- (R)-3-Hydroxybutanoyl-CoA => Crotonoyl-CoA. (R)-3-Hydroxybutanoyl-CoA <=> Crotonoyl-CoA + H2O (R03027, EC 4.2.1.55). Catalysed by 3-hydroxybutyryl-CoA dehydratase: phaJ (BV455_02598).
- (2S)-Ethylmalonyl-CoA <=> (2R)-Ethylmalonyl-CoA (R09979, EC 5.1.99.1). Catalysed by methylmalonyl-CoA/ethylmalonyl-CoA epimerase: gloA_2.
- 2-Phosphoglycolate => Glycolate. 2-Phosphoglycolate + H2O <=> Glycolate + Orthophosphate (R01334, EC 3.1.3.18). Catalysed by phosphoglycolate phosphatase: BV455_00237.
- Glycolate + Oxygen <=> Glyoxylate + Hydrogen peroxide (R00475, EC 1.1.3.15). Catalysed by glycolate dehydrogenase FAD-linked subunit: BV455_00192, BV455_01345; glycolate dehydrogenase iron-sulfur subunit: lutA_2 (BV455_01344).
- Hydrogen peroxide => Oxygen. 2 Hydrogen peroxide <=> Oxygen + 2 H2O (R00009, EC 1.11.1.6). Catalysed by catalase: katA (BV455_02279).
- Glycine => L-Serine. 5,10-Methylenetetrahydrofolate + Glycine + H2O <=> Tetrahydrofolate + L-Serine (R00945, EC 2.1.2.1). Catalysed by glycine hydroxymethyltransferase: glyA (BV455_01928).
- Hydroxypyruvate => D-Glycerate. D-Glycerate + NAD+ <=> Hydroxypyruvate + NADH + H+ (R01388, EC 1.1.1.26). Catalysed by glyoxylate reductase: ghrB (BV455_02349).
- Glycine => Ammonia. Glycine + Tetrahydrofolate + NAD+ <=> 5,10-Methylenetetrahydrofolate + Ammonia + CO2 + NADH + H+ (R01221, EC 1.4.1.27). Catalysed by glycine cleavage system P protein (glycine dehydrogenase) subunit 1: gcvPA (BV455_02994); glycine cleavage system P protein (glycine dehydrogenase) subunit 2: gcvPB (BV455_02995); dihydrolipoyl dehydrogenase: pdhD_1 (BV455_00805), pdhD_2 (BV455_03045), pdhD_3 (BV455_03383); glycine cleavage system T protein (aminomethyltransferase): gcvT (BV455_02993); glycine cleavage system H protein: gcvH (BV455_02312).
- Formate <=> CO2. Formate + NAD+ <=> H+ + CO2 + NADH (R00519, EC 1.17.1.9). Catalysed by formate dehydrogenase major subunit: BV455_01285.
- Glycolate => Glyoxylate. Glycolate + Acceptor <=> Glyoxylate + Reduced acceptor (R00476, EC 1.1.99.14). Catalysed by glycolate dehydrogenase FAD-linked subunit: BV455_00192, BV455_01345; glycolate dehydrogenase iron-sulfur subunit: lutA_2.
- Glycolate <=> Glyoxylate. Glycolate + NAD+ <=> Glyoxylate + NADH + H+ (R00717, EC 1.1.1.26). Catalysed by glyoxylate reductase: ghrB.
- L-Glutamate => L-Glutamine. ATP + L-Glutamate + Ammonia <=> ADP + Orthophosphate + L-Glutamine (R00253, EC 6.3.1.2). Catalysed by glutamine synthetase: glnA_1 (BV455_00069), glnA_2 (BV455_00526), glnA_4 (BV455_04018).
- Hydroxypyruvate <=> 2-Hydroxy-3-oxopropanoate (R01394, EC 5.3.1.22). Catalysed by hydroxypyruvate isomerase: hyi (BV455_00195).
- D-Glycerate => 2-Phospho-D-glycerate. D-Glycerate + ATP <=> 2-Phospho-D-glycerate + ADP (R08572, EC 2.7.1.165). Catalysed by glycerate 2-kinase: garK (BV455_01824).
- Acetate => Acetyl-CoA. ATP + Acetate + CoA <=> AMP + Diphosphate + Acetyl-CoA (R00235, EC 6.2.1.1). Catalysed by acetyl-CoA synthetase: acsA_2 (BV455_02530), acsA_3 (BV455_02541), acsA_4 (BV455_02570).
- 4-Hydroxy-2-oxoglutarate <=> Pyruvate + Glyoxylate (R00470, EC 4.1.3.42). Catalysed by 2-dehydro-3-deoxyphosphogluconate aldolase / (4S)-4-hydroxy-2-oxoglutarate aldolase: kdgA (BV455_03537).
- N-Formylderivatives => Formate. Formamide + H2O <=> Formate + Ammonia (R00524, EC 3.5.1.49). Catalysed by formamidase: BV455_00417.
- N-Formylderivatives => Formate. 10-Formyltetrahydrofolate + H2O <=> Formate + Tetrahydrofolate (R00944, EC 3.5.1.10). Catalysed by formyltetrahydrofolate deformylase: purU (BV455_03807).
- N-Formylderivatives => Formate. L-Formylkynurenine + H2O <=> Formate + L-Kynurenine (R01959, EC 3.5.1.9). Catalysed by arylformamidase: kynB_1 (BV455_03072), kynB_2 (BV455_03409).

[Modules complete in this genome]
- Glyoxylate cycle (M00012)
- Glycine cleavage system (M00621)
